Butanoate metabolism - Proteiniphilum saccharofermentans
KEGG pathway psac00650
Organism: Proteiniphilum saccharofermentans (Prokaryotes > Bacteria > Bacteroidota > Proteiniphilum)
Derived from the reference map by orthology, which does not show that the pathway is active here.
Class: Metabolism > Carbohydrate metabolism

[Reactions]
  Succinate semialdehyde => Succinate. Succinate semialdehyde + NAD+ + H2O <=> Succinate + NADH + H+ (R00713, EC 1.2.1.16). Catalysed by succinate-semialdehyde dehydrogenase / glutarate-semialdehyde dehydrogenase: ssdA (PSM36_2849).
  Succinate semialdehyde => Succinate. Succinate semialdehyde + NADP+ + H2O <=> Succinate + NADPH + H+ (R00714, EC 1.2.1.16, 1.2.1.79). Catalysed by succinate-semialdehyde dehydrogenase / glutarate-semialdehyde dehydrogenase: ssdA.
  Succinate <=> Fumarate. Quinone + Succinate <=> Hydroquinone + Fumarate (R02164, EC 1.3.5.1). Catalysed by succinate dehydrogenase flavoprotein subunit: sdhA (PSM36_3247); succinate dehydrogenase iron-sulfur subunit: PSM36_3248; succinate dehydrogenase cytochrome b subunit: PSM36_3246.
  Pyruvate => Acetyl-CoA. Acetyl-CoA + Formate <=> CoA + Pyruvate (R00212, EC 2.3.1.54). Catalysed by formate C-acetyltransferase: pflB (PSM36_1949).
  Pyruvate => (S)-2-Acetolactate. (S)-2-Acetolactate + CO2 <=> 2 Pyruvate (R00226, EC 2.2.1.6). Catalysed by acetolactate synthase I/II/III large subunit: ilvB (PSM36_0868); acetolactate synthase I/III small subunit: PSM36_0869.
  Pyruvate => Acetyl-CoA. 2 Reduced ferredoxin + Acetyl-CoA + CO2 + 2 H+ <=> 2 Oxidized ferredoxin + Pyruvate + CoA (R01196, EC 1.2.7.1, 1.2.7.11). Catalysed by 2-oxoglutarate/2-oxoacid ferredoxin oxidoreductase subunit alpha: vorB (PSM36_0712), korA (PSM36_2330); 2-oxoglutarate/2-oxoacid ferredoxin oxidoreductase subunit beta: vorA (PSM36_0714), korB (PSM36_2331); pyruvate-ferredoxin/flavodoxin oxidoreductase: nifJ (PSM36_0571).
  Butanoyl-CoA <=> Butanoylphosphate. Butanoyl-CoA + Orthophosphate <=> CoA + Butanoylphosphate (R01174, EC 2.3.1.19). Catalysed by phosphate butyryltransferase: ptb (PSM36_3203).
  Butanoic acid <=> Butanoylphosphate. ATP + Butanoic acid <=> ADP + Butanoylphosphate (R01688, EC 2.7.2.7). Catalysed by butyrate kinase: buk1 (PSM36_3202).
  (S)-3-Hydroxybutanoyl-CoA <=> Acetoacetyl-CoA. (S)-3-Hydroxybutanoyl-CoA + NADP+ <=> Acetoacetyl-CoA + NADPH + H+ (R01976, EC 1.1.1.157). Catalysed by 3-hydroxybutyryl-CoA dehydrogenase: PSM36_2749.
  Glutaconyl-1-CoA => Crotonoyl-CoA. Glutaconyl-1-CoA <=> Crotonoyl-CoA + CO2 (R03028, EC 1.3.8.6, 7.2.4.5). Catalysed by carboxybiotin decarboxylase: PSM36_0959, PSM36_2144, gcdB (PSM36_2145); glutaconyl-CoA/methylmalonyl-CoA decarboxylase subunit gamma: PSM36_2143.
